EMBL GEMs Melissococcus plutonius S1: Exchange and demand reactions
Organism: Melissococcus plutonius S1
121 reactions.

Boundary reactions, extracellular space, both ways: (S)-Propane-1,2-diol; D-Glucose; H2O; Meso-2,6-Diaminoheptanedioate; H+; 2 Hydroxymethyl phenol; 2-Phosphoglycolate; L-Leucine; 3-Oxoadipate; Chloride; L-Arabinose; L Arabinitol; 4-Aminobutanoate; Acetaldehyde; Choline; N-Acetylmuramate; Phosphate; Riboflavin; Ammonium; Adenine; L-Malate; D-Alanyl-D-alanine; L-Asparagine; D-Alanine; L-Threonine; L-Arginine; Cys-Gly; Maltose; D Arabinose; Fe3+; Arbutin; L-Lysine; Ornithine; L-Phenylalanine; Potassium; L-Proline; Cellobiose; Methanol; Alpha Methyl D glucoside; Beta Methylglucoside; Butyrate (n-C4:0); Benzoate; Calcium; Cellulose (n=6 repeating units); Citrate; Magnesium; Mn2+; Co2+; Zinc; Succinate; Formate; CO2; Coenzyme A; Cu2+; O2; L-Glutamate; Cytidine; Deoxycytidine; D-Galacturonate; Ethanolamine; Fe2+; Folate; D-Fructose; Fumarate; D-Glucose 1-phosphate; D-Galactose; D-Gluconate; D Gluconate; D-Glucuronate; Glycerol 3-phosphate; D-Glyceraldehyde; Glycine betaine; Guanosine; Guanine; Hydrogen sulfide; L-Histidine; Hydroquinone; Hypoxanthine; Indole 3 acetaldehyde; L-Idonate; L-Isoleucine; Alpha L Arabinan; Lactose; L-Lyxose; D-Mannose 1-phosphate; Two linked disacharide pentapeptide murein units (uncrosslinked, middle of chain); Two disacharide linked murein units, pentapeptide crosslinked tetrapeptide (A2pm->D-ala) (middle of chain); Two disacharide linked murein units, pentapeptide corsslinked tripeptide (A2pm->A2pm) (middle of chain); Three linked disacharide pentapeptide murein units (uncrosslinked, middle of chain); Three disacharide linked murein units (pentapeptide crosslinked tetrapeptide (A2pm->D-ala) tetrapeptide corsslinked tetrapeptide (A2pm->D-ala)) (middle of chain); L-Methionine; L Methionine S oxide; Undecaprenyl-diphospho-N-acetylmuramoyl-(N-acetylglucosamine)-L-ala-D-glu-meso-2,6-diaminopimeloyl-D-ala-D-ala; Undecaprenyl diphosphate; NMN; Nitrite; Nitrate; Uridine; Undecaprenyl diphosphate galactose-rhamnose-mannose-abequose-acetyl; (R)-Pantothenate; Putrescine; Pyruvate; Sulfate; Urate; L-Tryptophan; L-Valine; Ribitol; Spermidine; Urea; L-Rhamnose; Salicin; D-Sorbitol; Sulfur; Thiamin; Thymidine; Uracil; Xanthine; Xanthosine; D-Xylose.

Boundary reactions, cytosol, leaves the system: 5'-deoxyribose; (2R,4S)-2-methyl-2,3,3,4-tetrahydroxytetrahydrofuran.